2-methylketone biosynthesis

Organism: Solanum melongena
Source: EggplantCyc enzyme list, placed on PMN pathways by enzyme name (computationally predicted pathway/genome database)

Steps:
1. a 3-oxotetradecanoyl-[acp] + H2O => 3-oxo-myristate + a soluble [acyl-carrier protein] + H+ (EC 3.1.2.-; RXN-15280)
   enzyme: 3-oxo-myristoyl-ACP hydrolase, encoded by SME2.5_20884.1_G00002.1, SME2.5_02928.1_G00002.1, SME2.5_06004.1_G00003.1
2. 3-oxo-myristate + H+ => 2-tridecanone + CO2 (EC 4.1.1.56; RXN-11669)
   enzyme: 3-oxo-myristate decarboxylase, encoded by SME2.5_12599.1_G00003.1, SME2.5_13865.1_G00001.1, SME2.5_13865.1_G00002.1, SME2.5_13865.1_G00003.1, SME2.5_13865.1_G00004.1, SME2.5_00075.1_G00001.1, SME2.5_00075.1_G00002.1, SME2.5_21041.1_G00001.1, SME2.5_21041.1_G00002.1, SME2.5_23290.1_G00001.1, SME2.5_04677.1_G00008.1, SME2.5_04677.1_G00009.1, SME2.5_04677.1_G00010.1, SME2.5_01455.1_G00010.1, SME2.5_12111.1_G00001.1
3. a 3-oxohexadecanoyl-[acp] + H2O => 3-oxo-palmitate + a soluble [acyl-carrier protein] + H+ (EC 3.1.2.-; RXN-15282)
   enzyme: 3-oxo-hexadecanoyl-ACP hydrolase, encoded by SME2.5_20884.1_G00002.1, SME2.5_02928.1_G00002.1, SME2.5_06004.1_G00003.1
4. 3-oxo-palmitate + H+ => 2-pentadecanone + CO2 (EC 4.1.1.56; RXN-15283)
   enzyme: 3-oxo-palmitate decarboxylase, encoded by SME2.5_12599.1_G00003.1, SME2.5_13865.1_G00001.1, SME2.5_13865.1_G00002.1, SME2.5_13865.1_G00003.1, SME2.5_13865.1_G00004.1, SME2.5_00075.1_G00001.1, SME2.5_00075.1_G00002.1, SME2.5_21041.1_G00001.1, SME2.5_21041.1_G00002.1, SME2.5_23290.1_G00001.1, SME2.5_04677.1_G00008.1, SME2.5_04677.1_G00009.1, SME2.5_04677.1_G00010.1, SME2.5_01455.1_G00010.1, SME2.5_12111.1_G00001.1
5. a 3-oxododecanoyl-[acp] + H2O => 3-oxo-dodecanoate + a soluble [acyl-carrier protein] + H+ (EC 3.1.2.-; RXN-15281)
   enzyme: 3-oxo-dodecanoyl-ACP hydrolase, encoded by SME2.5_20884.1_G00002.1, SME2.5_02928.1_G00002.1, SME2.5_06004.1_G00003.1
6. 3-oxo-dodecanoate + H+ => CO2 + 2-undecanone (EC 4.1.1.56; 3-OXOLAURATE-DECARBOXYLASE-RXN)
   enzyme: 3-oxo-dodecanoate decarboxylase, encoded by SME2.5_12599.1_G00003.1, SME2.5_13865.1_G00001.1, SME2.5_13865.1_G00002.1, SME2.5_13865.1_G00003.1, SME2.5_13865.1_G00004.1, SME2.5_00075.1_G00001.1, SME2.5_00075.1_G00002.1, SME2.5_21041.1_G00001.1, SME2.5_21041.1_G00002.1, SME2.5_23290.1_G00001.1, SME2.5_04677.1_G00008.1, SME2.5_04677.1_G00009.1, SME2.5_04677.1_G00010.1, SME2.5_01455.1_G00010.1, SME2.5_12111.1_G00001.1

Genes (18): SME2.5_20884.1_G00002.1, SME2.5_02928.1_G00002.1, SME2.5_06004.1_G00003.1, SME2.5_12599.1_G00003.1, SME2.5_13865.1_G00001.1, SME2.5_13865.1_G00002.1, SME2.5_13865.1_G00003.1, SME2.5_13865.1_G00004.1, SME2.5_00075.1_G00001.1, SME2.5_00075.1_G00002.1, SME2.5_21041.1_G00001.1, SME2.5_21041.1_G00002.1, SME2.5_23290.1_G00001.1, SME2.5_04677.1_G00008.1, SME2.5_04677.1_G00009.1, SME2.5_04677.1_G00010.1, SME2.5_01455.1_G00010.1, SME2.5_12111.1_G00001.1

Identifier: PWY-6585
Synonyms: methyl ketone biosynthesis
Pathway class: Metabolic Clusters; Plant Hormone Biosynthesis; Toxin Biosynthesis
Expected taxonomic range: Solanum
Expected taxonomic range: Solanum
References: PMID 20605911, 19801397, 15772286, 10737735

Summary (from the reference record of this pathway):
Plants have complex adaptations systems to cope with the environment and with respect to attacks by insects, they sometimes produce toxins that can repel or damage the insect organs on contact or after ingestion. Specialized plant morphological structures are sometimes the source where these toxins are produced and localized. Methylketones are one such group of insect repelling compounds produced in plants, they are often found located in trichomes [PMID 19801397]. The presence of methylketones (C7- C15) provides plants with protection against pests, the biochemical pathways underlying the production of these useful toxins have been studied in tomato plants [PMID 15772286]. Lycopersicon hirsutum glabratum accumulates methyl ketones in its glandular trichomes, these toxins cause mortality to insect pests such as the spider mites. Methyl ketones (MK) are found in differential amounts in wild and cultivated tomato species and therefore the subject of breeding experiments to isolate the respective genes and improve the defense mechanism in the cultivated varieties. Genetic engineering of these genes helps in preventing loss due to insect attacks on the cultivated crop varieties [PMID 10737735]. Towards this, interspecific populations derived from crosses of wild and cultivated tomato species were used and experiments were carried out to analyze the morphological basis for accumulation of MK's in certain types of trichomes as well as to study the chemical composition of the methylketones. The wild species had larger numbers of Type IV glandular trichomes on the leaf surfaces into which the methylketones accumulated. The cultivated species had fewer such trichomes and almost no accumulation of MK's of chain length C7 -C15 occurred. Some of the enzymes responsible for methylketone biosynthesis have been isolated and characterized molecularly. Genetic studies on two of the key enzymes (MKS1 and MKS2) have shown that MKS2 contributes to increased accumulation of methyketones and this is due to MKS2's epistatic relationship to MKS1 [PMID 19801397].
